Clusters of the STRING functional association network
Organism: Roseomonas rosea
Each line gives the genes, then the name.

SHI33838.1 (4-hydroxy 2-oxovalerate aldolase); SHI55658.1 (Threonine dehydratase); SHI74165.1 (Dihydroxyacid dehydratase); SHI84092.1 (Acetolactate synthase-1/2/3 large subunit); SHI91690.1 (Acetolactate synthase-1/2/3 large subunit); ilvD (Dihydroxy-acid dehydratase); SHJ13457.1 (Pyruvate dehydrogenase (quinone)); ilvE (Branched chain amino acid aminotransferase apoenzyme); SHJ15463.1 (Branched-chain amino acid aminotransferase); SHJ40357.1 (3-isopropylmalate dehydrogenase); SHJ51040.1 (Tartrate dehydrogenase/decarboxylase / D-malate dehydrogenase); SHJ51879.1 (Tartrate dehydrogenase/decarboxylase / D-malate dehydrogenase); leuC (3-isopropylmalate/(R)-2-methylmalate dehydratase large subunit); leuD (3-isopropylmalate/(R)-2-methylmalate dehydratase small subunit); leuB (3-isopropylmalate dehydrogenase); SHJ78480.1 (Branched-chain amino acid aminotransferase); SHJ81759.1 (Threonine dehydratase); SHJ90087.1 (Acetolactate decarboxylase); SHJ98545.1 (Threonine synthase); leuC-2 (3-isopropylmalate/(R)-2-methylmalate dehydratase large subunit); leuD-2 (3-isopropylmalate/(R)-2-methylmalate dehydratase small subunit); SHK23272.1 (Acetolactate synthase, large subunit); SHK23297.1 (Acetolactate synthase, small subunit); ilvC (Ketol-acid reductoisomerase); leuA (2-isopropylmalate synthase) -> Valine, leucine and isoleucine biosynthesis, and 3-isopropylmalate dehydrogenase activity
SHJ33209.1 (Hypothetical protein); SHJ33232.1 (CoA binding domain-containing protein); SHJ33255.1 (Enoyl-CoA hydratase/carnithine racemase); SHJ33278.1 (Lactate dehydrogenase); SHJ33300.1 (Tripartite-type tricarboxylate transporter, receptor component TctC) -> Mixed, incl. D-isomer specific 2-hydroxyacid dehydrogenase, NAD-binding domain conserved site 1, and enoyl-CoA hydratase activity
SHI33838.1 (4-hydroxy 2-oxovalerate aldolase); SHI74165.1 (Dihydroxyacid dehydratase); SHI91690.1 (Acetolactate synthase-1/2/3 large subunit); ilvD (Dihydroxy-acid dehydratase); ilvE (Branched chain amino acid aminotransferase apoenzyme); SHJ15463.1 (Branched-chain amino acid aminotransferase); SHJ40357.1 (3-isopropylmalate dehydrogenase); SHJ51040.1 (Tartrate dehydrogenase/decarboxylase / D-malate dehydrogenase); SHJ51879.1 (Tartrate dehydrogenase/decarboxylase / D-malate dehydrogenase); leuC (3-isopropylmalate/(R)-2-methylmalate dehydratase large subunit); leuD (3-isopropylmalate/(R)-2-methylmalate dehydratase small subunit); leuB (3-isopropylmalate dehydrogenase); SHJ78480.1 (Branched-chain amino acid aminotransferase); leuC-2 (3-isopropylmalate/(R)-2-methylmalate dehydratase large subunit); leuD-2 (3-isopropylmalate/(R)-2-methylmalate dehydratase small subunit); SHK23272.1 (Acetolactate synthase, large subunit); SHK23297.1 (Acetolactate synthase, small subunit); ilvC (Ketol-acid reductoisomerase); leuA (2-isopropylmalate synthase) -> Branched-chain amino acid biosynthetic process
SHJ86772.1 (Acyl-CoA dehydrogenase); SHJ86795.1 (Tripartite-type tricarboxylate transporter, receptor component TctC); SHJ86817.1 (acetyl-CoA synthetase); SHJ86837.1 (Crotonobetainyl-CoA:carnitine CoA-transferase CaiB); SHJ86864.1 (Acyl-CoA dehydrogenase); SHJ86900.1 (Enoyl-CoA hydratase/isomerase); SHJ86943.1 (4-carboxymuconolactone decarboxylase); SHJ86962.1 (Crotonobetainyl-CoA:carnitine CoA-transferase CaiB); SHJ86989.1 (Glutathione S-transferase); SHJ87012.1 (GntR family transcriptional regulator); SHJ87038.1 (Hypothetical protein); SHJ87062.1 (Fumarate hydratase subunit beta); SHJ87087.1 (Fumarate hydratase subunit alpha); SHJ87113.1 (Hypothetical protein); SHJ87134.1 (Pimeloyl-ACP methyl ester carboxylesterase); SHJ87163.1 (Tripartite-type tricarboxylate transporter, receptor component TctC) -> Mixed, incl. L(+)-tartrate dehydratase activity, and Oxalate metabolic process
SHI33838.1 (4-hydroxy 2-oxovalerate aldolase); SHI74165.1 (Dihydroxyacid dehydratase); SHI91690.1 (Acetolactate synthase-1/2/3 large subunit); SHJ40357.1 (3-isopropylmalate dehydrogenase); SHJ51040.1 (Tartrate dehydrogenase/decarboxylase / D-malate dehydrogenase); SHJ51879.1 (Tartrate dehydrogenase/decarboxylase / D-malate dehydrogenase); leuC (3-isopropylmalate/(R)-2-methylmalate dehydratase large subunit); leuD (3-isopropylmalate/(R)-2-methylmalate dehydratase small subunit); leuB (3-isopropylmalate dehydrogenase); leuC-2 (3-isopropylmalate/(R)-2-methylmalate dehydratase large subunit); leuD-2 (3-isopropylmalate/(R)-2-methylmalate dehydratase small subunit); SHK23272.1 (Acetolactate synthase, large subunit); SHK23297.1 (Acetolactate synthase, small subunit); ilvC (Ketol-acid reductoisomerase) -> Branched-chain amino acid biosynthetic process
SHJ86817.1 (acetyl-CoA synthetase); SHJ86837.1 (Crotonobetainyl-CoA:carnitine CoA-transferase CaiB); SHJ86943.1 (4-carboxymuconolactone decarboxylase); SHJ86962.1 (Crotonobetainyl-CoA:carnitine CoA-transferase CaiB); SHJ86989.1 (Glutathione S-transferase) -> Oxalate metabolic process, and Peptidyl-lysine acetylation
SHI33838.1 (4-hydroxy 2-oxovalerate aldolase); SHJ40357.1 (3-isopropylmalate dehydrogenase); leuC (3-isopropylmalate/(R)-2-methylmalate dehydratase large subunit); leuD (3-isopropylmalate/(R)-2-methylmalate dehydratase small subunit); leuB (3-isopropylmalate dehydrogenase); leuC-2 (3-isopropylmalate/(R)-2-methylmalate dehydratase large subunit); leuD-2 (3-isopropylmalate/(R)-2-methylmalate dehydratase small subunit) -> Leucine biosynthesis, and 2-isopropylmalate synthase activity
SHJ87012.1 (GntR family transcriptional regulator); SHJ87038.1 (Hypothetical protein); SHJ87062.1 (Fumarate hydratase subunit beta); SHJ87087.1 (Fumarate hydratase subunit alpha); SHJ87113.1 (Hypothetical protein) -> L(+)-tartrate dehydratase activity, and UbiC transcription regulator-associated
SHI53309.1 (Predicted oxidoreductase); SHI70868.1 (Aldehyde dehydrogenase); SHI70901.1 (GAF domain-containing protein); SHI79570.1 (ATP:ADP antiporter, AAA family); SHI79604.1 (Predicted oxidoreductase); SHI79631.1 (Hypothetical protein); SHI93099.1 (S-(hydroxymethyl)glutathione dehydrogenase / alcohol dehydrogenase); SHJ28096.1 (Predicted oxidoreductase); SHJ29003.1 (Hypothetical protein); SHJ29032.1 (NADPH:quinone reductase); SHJ33912.1 (Alcohol dehydrogenase); SHJ39142.1 (Alcohol dehydrogenase, class IV); SHJ40058.1 (Zinc-binding dehydrogenase); SHJ78049.1 (Alcohol dehydrogenase, class IV); SHJ80555.1 (Aldo/keto reductase); SHK14027.1 (2,5-diketo-D-gluconate reductase B) -> Aldo/keto reductase family, and Naphthalene degradation
SHI53309.1 (Predicted oxidoreductase); SHI70868.1 (Aldehyde dehydrogenase); SHI70901.1 (GAF domain-containing protein); SHI93099.1 (S-(hydroxymethyl)glutathione dehydrogenase / alcohol dehydrogenase); SHJ28096.1 (Predicted oxidoreductase); SHJ33912.1 (Alcohol dehydrogenase); SHJ39142.1 (Alcohol dehydrogenase, class IV); SHJ40058.1 (Zinc-binding dehydrogenase); SHJ78049.1 (Alcohol dehydrogenase, class IV); SHJ80555.1 (Aldo/keto reductase); SHK14027.1 (2,5-diketo-D-gluconate reductase B) -> Naphthalene degradation, and Aldo/keto reductase family
SHI93099.1 (S-(hydroxymethyl)glutathione dehydrogenase / alcohol dehydrogenase); SHJ33912.1 (Alcohol dehydrogenase); SHJ39142.1 (Alcohol dehydrogenase, class IV); SHJ40058.1 (Zinc-binding dehydrogenase); SHJ78049.1 (Alcohol dehydrogenase, class IV) -> Naphthalene degradation
SHI58806.1 (Tripartite-type tricarboxylate transporter, receptor component TctC); SHI58846.1 (Hypothetical protein); SHI58882.1 (NAD(P)-dependent dehydrogenase, short-chain alcohol dehydrogenase fami); SHI58918.1 (Tripartite-type tricarboxylate transporter, receptor component TctC); SHI58956.1 (4-hydroxy-tetrahydrodipicolinate synthase); SHI58996.1 (Predicted neuraminidase (sialidase)); SHI59033.1 (Alcohol dehydrogenase, class IV); SHI59069.1 (Transcriptional regulator, IclR family); SHI59107.1 (Ethanolamine ammonia-lyase light chain); SHI59156.1 (Ethanolamine ammonia-lyase heavy chain); SHI59196.1 (DNA-binding transcriptional regulator, MarR family); SHI59235.1 (2,5-dihydroxypyridine 5,6-dioxygenase); SHI59263.1 (Pimeloyl-ACP methyl ester carboxylesterase); SHI59304.1 (Acyl-CoA dehydrogenase); SHI59341.1 (fatty-acyl-CoA synthase); SHI59377.1 (Opine dehydrogenase) -> Mostly uncharacterized, incl. Ethanolamine ammonia-lyase activity, and Opine dehydrogenase
SHI59235.1 (2,5-dihydroxypyridine 5,6-dioxygenase); SHI59263.1 (Pimeloyl-ACP methyl ester carboxylesterase); SHI59304.1 (Acyl-CoA dehydrogenase); SHI59341.1 (fatty-acyl-CoA synthase); SHI59377.1 (Opine dehydrogenase) -> Mixed, incl. Opine dehydrogenase, and Epoxide hydrolase-like
SHI58882.1 (NAD(P)-dependent dehydrogenase, short-chain alcohol dehydrogenase fami); SHI58918.1 (Tripartite-type tricarboxylate transporter, receptor component TctC); SHI58956.1 (4-hydroxy-tetrahydrodipicolinate synthase); SHI58996.1 (Predicted neuraminidase (sialidase)); SHI59033.1 (Alcohol dehydrogenase, class IV); SHI59069.1 (Transcriptional regulator, IclR family) -> Mixed, incl. RmlD substrate binding domain, and Iron-type alcohol dehydrogenase-like
SHI56767.1 (3-oxoacid CoA-transferase subunit B); SHI56801.1 (3-oxoacid CoA-transferase subunit A); SHI72102.1 (Pimeloyl-ACP methyl ester carboxylesterase); SHJ04980.1 (P-hydroxybenzoate 3-monooxygenase); SHJ20939.1 (4-carboxymuconolactone decarboxylase); SHJ21019.1 (Glyoxylase, beta-lactamase superfamily II); SHJ21055.1 (3-hydroxyisobutyrate dehydrogenase); SHJ21091.1 (4-carboxymuconolactone decarboxylase); SHJ21129.1 (Tripartite-type tricarboxylate transporter, receptor component TctC); SHJ22030.1 (DNA-binding transcriptional regulator, LysR family); SHJ22064.1 (Cupin domain protein); SHJ62275.1 (3-carboxy-cis,cis-muconate cycloisomerase); SHJ62305.1 (Protocatechuate 3,4-dioxygenase, alpha subunit); SHJ62336.1 (Protocatechuate 3,4-dioxygenase, beta subunit); SHJ62382.1 (3-oxoadipate enol-lactonase / 4-carboxymuconolactone decarboxylase); SHJ87191.1 (3-oxoadipate enol-lactonase); SHJ94848.1 (Hydroxyquinol 1,2-dioxygenase); SHJ98518.1 (Cupin domain protein); SHJ99408.1 (Hypothetical protein); SHJ99433.1 (Acyl-CoA synthetase (NDP forming)); SHJ99456.1 (Transglutaminase-like enzyme, putative cysteine protease); SHJ99535.1 (2-Methylisocitrate lyase, PEP mutase family); SHJ99557.1 (3-oxoadipate CoA-transferase, alpha subunit); SHJ99585.1 (3-oxoadipate CoA-transferase, beta subunit); SHK28308.1 (Glutaconate CoA-transferase subunit B); SHK28336.1 (Glutaconate CoA-transferase subunit A); SHK28690.1 (Maleylacetate reductase); SHK38551.1 (Protocatechuate 3,4-dioxygenase, beta subunit); SHK38584.1 (Protocatechuate 3,4-dioxygenase, alpha subunit) -> Mixed, incl. Dioxygenase, and Coenzyme A transferase
SHI56767.1 (3-oxoacid CoA-transferase subunit B); SHI56801.1 (3-oxoacid CoA-transferase subunit A); SHI72102.1 (Pimeloyl-ACP methyl ester carboxylesterase); SHJ04980.1 (P-hydroxybenzoate 3-monooxygenase); SHJ20939.1 (4-carboxymuconolactone decarboxylase); SHJ62275.1 (3-carboxy-cis,cis-muconate cycloisomerase); SHJ62305.1 (Protocatechuate 3,4-dioxygenase, alpha subunit); SHJ62336.1 (Protocatechuate 3,4-dioxygenase, beta subunit); SHJ62382.1 (3-oxoadipate enol-lactonase / 4-carboxymuconolactone decarboxylase); SHJ87191.1 (3-oxoadipate enol-lactonase); SHJ94848.1 (Hydroxyquinol 1,2-dioxygenase); SHJ99408.1 (Hypothetical protein); SHJ99433.1 (Acyl-CoA synthetase (NDP forming)); SHJ99456.1 (Transglutaminase-like enzyme, putative cysteine protease); SHJ99535.1 (2-Methylisocitrate lyase, PEP mutase family); SHJ99557.1 (3-oxoadipate CoA-transferase, alpha subunit); SHJ99585.1 (3-oxoadipate CoA-transferase, beta subunit); SHK28308.1 (Glutaconate CoA-transferase subunit B); SHK28336.1 (Glutaconate CoA-transferase subunit A); SHK28690.1 (Maleylacetate reductase); SHK38551.1 (Protocatechuate 3,4-dioxygenase, beta subunit); SHK38584.1 (Protocatechuate 3,4-dioxygenase, alpha subunit) -> Mixed, incl. Dioxygenase, and Coenzyme A transferase
SHI56767.1 (3-oxoacid CoA-transferase subunit B); SHI56801.1 (3-oxoacid CoA-transferase subunit A); SHI72102.1 (Pimeloyl-ACP methyl ester carboxylesterase); SHJ04980.1 (P-hydroxybenzoate 3-monooxygenase); SHJ20939.1 (4-carboxymuconolactone decarboxylase); SHJ62275.1 (3-carboxy-cis,cis-muconate cycloisomerase); SHJ62305.1 (Protocatechuate 3,4-dioxygenase, alpha subunit); SHJ62336.1 (Protocatechuate 3,4-dioxygenase, beta subunit); SHJ62382.1 (3-oxoadipate enol-lactonase / 4-carboxymuconolactone decarboxylase); SHJ87191.1 (3-oxoadipate enol-lactonase); SHJ94848.1 (Hydroxyquinol 1,2-dioxygenase); SHK28308.1 (Glutaconate CoA-transferase subunit B); SHK28336.1 (Glutaconate CoA-transferase subunit A); SHK28690.1 (Maleylacetate reductase); SHK38551.1 (Protocatechuate 3,4-dioxygenase, beta subunit); SHK38584.1 (Protocatechuate 3,4-dioxygenase, alpha subunit) -> Mixed, incl. Dioxygenase, and Coenzyme A transferase
SHJ04980.1 (P-hydroxybenzoate 3-monooxygenase); SHJ62275.1 (3-carboxy-cis,cis-muconate cycloisomerase); SHJ62305.1 (Protocatechuate 3,4-dioxygenase, alpha subunit); SHJ62336.1 (Protocatechuate 3,4-dioxygenase, beta subunit); SHJ62382.1 (3-oxoadipate enol-lactonase / 4-carboxymuconolactone decarboxylase); SHK38551.1 (Protocatechuate 3,4-dioxygenase, beta subunit); SHK38584.1 (Protocatechuate 3,4-dioxygenase, alpha subunit) -> Dioxygenase, and 3-carboxy-cis,cis-muconate cycloisomerase-like
SHI56767.1 (3-oxoacid CoA-transferase subunit B); SHI56801.1 (3-oxoacid CoA-transferase subunit A); SHI72102.1 (Pimeloyl-ACP methyl ester carboxylesterase); SHK28308.1 (Glutaconate CoA-transferase subunit B); SHK28336.1 (Glutaconate CoA-transferase subunit A) -> Coenzyme A transferase, and Beta-ketoadipate pathway
SHJ99408.1 (Hypothetical protein); SHJ99433.1 (Acyl-CoA synthetase (NDP forming)); SHJ99456.1 (Transglutaminase-like enzyme, putative cysteine protease); SHJ99535.1 (2-Methylisocitrate lyase, PEP mutase family); SHJ99557.1 (3-oxoadipate CoA-transferase, alpha subunit); SHJ99585.1 (3-oxoadipate CoA-transferase, beta subunit) -> Mixed, incl. Coenzyme A transferase, and Ligase-CoA domain
SHJ21019.1 (Glyoxylase, beta-lactamase superfamily II); SHJ21055.1 (3-hydroxyisobutyrate dehydrogenase); SHJ21091.1 (4-carboxymuconolactone decarboxylase); SHJ21129.1 (Tripartite-type tricarboxylate transporter, receptor component TctC); SHJ22030.1 (DNA-binding transcriptional regulator, LysR family); SHJ22064.1 (Cupin domain protein); SHJ98518.1 (Cupin domain protein) -> Mixed, incl. Hydroxynitrile lyase-like, cupin domain, and NADP oxidoreductase coenzyme F420-dependent
SHI74165.1 (Dihydroxyacid dehydratase); SHI91690.1 (Acetolactate synthase-1/2/3 large subunit); SHK23272.1 (Acetolactate synthase, large subunit); SHK23297.1 (Acetolactate synthase, small subunit); ilvC (Ketol-acid reductoisomerase) -> Valine metabolic process, and Thiamine pyrophosphate enzyme
SHJ83149.1 (Hypothetical protein); SHJ83194.1 (Acetyltransferase (GNAT) family protein); SHJ83214.1 (3-oxoacyl-[acyl-carrier-protein] reductase); mltG (UPF0755 protein); SHJ83312.1 (Permease of the drug/metabolite transporter (DMT) superfamily) -> Mixed, incl. Lytic endotransglycosylase activity, and Fatty acid biosynthesis
SHJ44864.1 (Translocation and assembly module TamB); SHJ44890.1 (Translocation and assembly module TamA); SHJ44922.1 (Hippurate hydrolase); SHJ44964.1 (Acetyltransferase); SHK39336.1 (Transcriptional regulator, DeoR family) -> Mixed, incl. Surface antigen D15-like, and DeoR-type HTH domain
minE (Cell division topological specificity factor); SHI80588.1 (Septum site-determining protein MinD); minC (Septum site-determining protein MinC); SHI80652.1 ((3S)-malyl-CoA thioesterase); SHI93153.1 (Uncharacterized domain 1-containing protein); SHK31471.1 (Initiator Replication protein); SHK38622.1 (UV-damage endonuclease); SHK38654.1 (acyl-CoA thioesterase YciA) -> Regulation of cell cycle, and Thioesterase domain
SHI38016.1 (Protein-disulfide isomerase); SHI46162.1 (Thioredoxin reductase (NADPH)); SHI53353.1 (Thiol:disulfide interchange protein DsbD); SHI54957.1 (Glutathione S-transferase); SHI60492.1 (Thioredoxin); SHI66918.1 (Glutathione S-transferase); SHI69997.1 (Transcriptional regulator, ArsR family); SHI70034.1 (Rhodanese-related sulfurtransferase); SHI78000.1 (Putative membrane protein); SHI78027.1 (Hypothetical protein); SHI78058.1 (Lactoylglutathione lyase); SHI80940.1 (Peroxiredoxin (alkyl hydroperoxide reductase subunit C)); SHI82955.1 (Glutathione S-transferase); SHI83468.1 (Glutathione S-transferase); SHI95986.1 (Glutathione peroxidase); SHI96046.1 (Thioredoxin); gshB (Glutathione synthase); secB (Protein translocase subunit secB); SHJ02349.1 (Cation transport protein ChaC); SHJ07726.1 (Thioredoxin reductase (NADPH)); SHJ07755.1 (Glutathione S-transferase); SHJ14002.1 (Cation transport protein ChaC); SHJ15544.1 (Alkyl hydroperoxide reductase subunit F); SHJ15567.1 (Peroxiredoxin (alkyl hydroperoxide reductase subunit C)); SHJ33426.1 (Glutathione S-transferase); SHJ33492.1 (Thioredoxin reductase (NADPH)); SHJ48452.1 (Protein of unknown function); msrA (Peptide-methionine (S)-S-oxide reductase); SHJ71328.1 (Peptide-methionine (R)-S-oxide reductase); SHJ73494.1 (Glutathione reductase (NADPH)); SHJ80846.1 (Glutamate--cysteine ligase); SHJ98175.1 (Glutathione S-transferase); SHJ99227.1 (Thiol-disulfide isomerase or thioredoxin); SHJ99711.1 (GST-like protein); SHK01183.1 (Peroxiredoxin (alkyl hydroperoxide reductase subunit C)); SHK20042.1 (Hypothetical protein); SHK20073.1 (Glutaredoxin 3); SHK33644.1 (Suppressor for copper-sensitivity B); SHK36368.1 (Putative thioredoxin); SHK37014.1 (Hypothetical protein); SHK37049.1 (Glutathione S-transferase); SHK37082.1 (NADH-FMN oxidoreductase RutF, flavin reductase (DIM6/NTAB) family); gloB (Hydroxyacylglutathione hydrolase); SHK37150.1 (Methyltransferase domain-containing protein); SHK37185.1 (Protein of unknown function); SHK42300.1 (Glutathione S-transferase); SHK43200.1 (Disulfide bond formation protein DsbB) -> Mixed, incl. Thioredoxin-like superfamily, and Cellular response to chemical stress
SHI38016.1 (Protein-disulfide isomerase); SHI46162.1 (Thioredoxin reductase (NADPH)); SHI53353.1 (Thiol:disulfide interchange protein DsbD); SHI54957.1 (Glutathione S-transferase); SHI60492.1 (Thioredoxin); SHI66918.1 (Glutathione S-transferase); SHI69997.1 (Transcriptional regulator, ArsR family); SHI70034.1 (Rhodanese-related sulfurtransferase); SHI80940.1 (Peroxiredoxin (alkyl hydroperoxide reductase subunit C)); SHI82955.1 (Glutathione S-transferase); SHI83468.1 (Glutathione S-transferase); SHI95986.1 (Glutathione peroxidase); SHI96046.1 (Thioredoxin); gshB (Glutathione synthase); secB (Protein translocase subunit secB); SHJ02349.1 (Cation transport protein ChaC); SHJ07726.1 (Thioredoxin reductase (NADPH)); SHJ07755.1 (Glutathione S-transferase); SHJ14002.1 (Cation transport protein ChaC); SHJ15544.1 (Alkyl hydroperoxide reductase subunit F); SHJ15567.1 (Peroxiredoxin (alkyl hydroperoxide reductase subunit C)); SHJ33426.1 (Glutathione S-transferase); SHJ33492.1 (Thioredoxin reductase (NADPH)); SHJ48452.1 (Protein of unknown function); msrA (Peptide-methionine (S)-S-oxide reductase); SHJ71328.1 (Peptide-methionine (R)-S-oxide reductase); SHJ73494.1 (Glutathione reductase (NADPH)); SHJ80846.1 (Glutamate--cysteine ligase); SHJ98175.1 (Glutathione S-transferase); SHJ99227.1 (Thiol-disulfide isomerase or thioredoxin); SHJ99711.1 (GST-like protein); SHK01183.1 (Peroxiredoxin (alkyl hydroperoxide reductase subunit C)); SHK20042.1 (Hypothetical protein); SHK20073.1 (Glutaredoxin 3); SHK33644.1 (Suppressor for copper-sensitivity B); SHK36368.1 (Putative thioredoxin); SHK42300.1 (Glutathione S-transferase); SHK43200.1 (Disulfide bond formation protein DsbB) -> Thioredoxin-like superfamily, and Cellular response to chemical stress
SHI38016.1 (Protein-disulfide isomerase); SHI46162.1 (Thioredoxin reductase (NADPH)); SHI53353.1 (Thiol:disulfide interchange protein DsbD); SHI54957.1 (Glutathione S-transferase); SHI60492.1 (Thioredoxin); SHI66918.1 (Glutathione S-transferase); SHI80940.1 (Peroxiredoxin (alkyl hydroperoxide reductase subunit C)); SHI82955.1 (Glutathione S-transferase); SHI83468.1 (Glutathione S-transferase); SHI95986.1 (Glutathione peroxidase); SHI96046.1 (Thioredoxin); gshB (Glutathione synthase); SHJ02349.1 (Cation transport protein ChaC); SHJ07726.1 (Thioredoxin reductase (NADPH)); SHJ07755.1 (Glutathione S-transferase); SHJ14002.1 (Cation transport protein ChaC); SHJ15544.1 (Alkyl hydroperoxide reductase subunit F); SHJ15567.1 (Peroxiredoxin (alkyl hydroperoxide reductase subunit C)); SHJ33426.1 (Glutathione S-transferase); SHJ33492.1 (Thioredoxin reductase (NADPH)); SHJ48452.1 (Protein of unknown function); msrA (Peptide-methionine (S)-S-oxide reductase); SHJ71328.1 (Peptide-methionine (R)-S-oxide reductase); SHJ73494.1 (Glutathione reductase (NADPH)); SHJ80846.1 (Glutamate--cysteine ligase); SHJ98175.1 (Glutathione S-transferase); SHJ99227.1 (Thiol-disulfide isomerase or thioredoxin); SHJ99711.1 (GST-like protein); SHK01183.1 (Peroxiredoxin (alkyl hydroperoxide reductase subunit C)); SHK33644.1 (Suppressor for copper-sensitivity B); SHK36368.1 (Putative thioredoxin); SHK42300.1 (Glutathione S-transferase); SHK43200.1 (Disulfide bond formation protein DsbB) -> Thioredoxin-like superfamily, and Cellular response to chemical stress
SHI38016.1 (Protein-disulfide isomerase); SHI46162.1 (Thioredoxin reductase (NADPH)); SHI53353.1 (Thiol:disulfide interchange protein DsbD); SHI60492.1 (Thioredoxin); SHI80940.1 (Peroxiredoxin (alkyl hydroperoxide reductase subunit C)); SHI96046.1 (Thioredoxin); SHJ07726.1 (Thioredoxin reductase (NADPH)); SHJ15544.1 (Alkyl hydroperoxide reductase subunit F); SHJ15567.1 (Peroxiredoxin (alkyl hydroperoxide reductase subunit C)); SHJ33492.1 (Thioredoxin reductase (NADPH)); msrA (Peptide-methionine (S)-S-oxide reductase); SHJ71328.1 (Peptide-methionine (R)-S-oxide reductase); SHJ73494.1 (Glutathione reductase (NADPH)); SHJ99227.1 (Thiol-disulfide isomerase or thioredoxin); SHK01183.1 (Peroxiredoxin (alkyl hydroperoxide reductase subunit C)); SHK33644.1 (Suppressor for copper-sensitivity B); SHK36368.1 (Putative thioredoxin); SHK43200.1 (Disulfide bond formation protein DsbB) -> Thioredoxin domain, and Pyridine nucleotide-disulphide oxidoreductase
SHI46162.1 (Thioredoxin reductase (NADPH)); SHI80940.1 (Peroxiredoxin (alkyl hydroperoxide reductase subunit C)); SHI96046.1 (Thioredoxin); SHJ07726.1 (Thioredoxin reductase (NADPH)); SHJ15544.1 (Alkyl hydroperoxide reductase subunit F); SHJ15567.1 (Peroxiredoxin (alkyl hydroperoxide reductase subunit C)); SHJ33492.1 (Thioredoxin reductase (NADPH)); SHJ73494.1 (Glutathione reductase (NADPH)); SHJ99227.1 (Thiol-disulfide isomerase or thioredoxin); SHK01183.1 (Peroxiredoxin (alkyl hydroperoxide reductase subunit C)); SHK36368.1 (Putative thioredoxin) -> Redox-active center, and ferredoxin-NADP+ reductase activity
SHI46162.1 (Thioredoxin reductase (NADPH)); SHI96046.1 (Thioredoxin); SHJ07726.1 (Thioredoxin reductase (NADPH)); SHJ73494.1 (Glutathione reductase (NADPH)); SHK36368.1 (Putative thioredoxin) -> Pyridine nucleotide-disulphide oxidoreductase, and Thioredoxin, conserved site
SHI38016.1 (Protein-disulfide isomerase); SHI53353.1 (Thiol:disulfide interchange protein DsbD); SHI60492.1 (Thioredoxin); msrA (Peptide-methionine (S)-S-oxide reductase); SHJ71328.1 (Peptide-methionine (R)-S-oxide reductase); SHK33644.1 (Suppressor for copper-sensitivity B); SHK43200.1 (Disulfide bond formation protein DsbB) -> Mixed, incl. DsbD gamma, and Oxidoreductase activity, acting on a sulfur group of donors, disulfide as acceptor
SHI54957.1 (Glutathione S-transferase); SHI66918.1 (Glutathione S-transferase); SHI82955.1 (Glutathione S-transferase); SHI83468.1 (Glutathione S-transferase); SHI95986.1 (Glutathione peroxidase); gshB (Glutathione synthase); SHJ02349.1 (Cation transport protein ChaC); SHJ07755.1 (Glutathione S-transferase); SHJ14002.1 (Cation transport protein ChaC); SHJ33426.1 (Glutathione S-transferase); SHJ48452.1 (Protein of unknown function); SHJ80846.1 (Glutamate--cysteine ligase); SHJ98175.1 (Glutathione S-transferase); SHJ99711.1 (GST-like protein); SHK42300.1 (Glutathione S-transferase) -> Glutathione S-transferase, N-terminal, and Gamma-glutamylcyclotransferase activity
